Organism: Erigeron canadensis
Source: MapMan bin assignment (PLAZA 5.0)

Genes assigned to this bin (1):
- ECA246G0584

MapMan bin: RNA processing > RNA modification > N6-threonylcarbamoylation > KEOPS/EKC threonylcarbamoyl-AMP synthase complex > component KAE1
Identifier: 16.5.2.2.1
Parent bin: RNA processing > RNA modification > N6-threonylcarbamoylation > KEOPS/EKC threonylcarbamoyl-AMP synthase complex
